IMP biosynthesis via de novo pathway in Thalassoglobus neptunius

Class: Purine metabolism. Proteins placed by automatic annotation (unreviewed entries).

Sub-pathway: 5-amino-1-(5-phospho-D-ribosyl)imidazole from N(2)-formyl-N(1)-(5-phospho-D-ribosyl)glycinamide
Step 1 of 2: phosphoribosylformylglycinamidine synthase (EC 6.3.5.3). Genes: purL_2 (KOR42_44180, A0A5C5VYS5)
  N(2)-formyl-N(1)-(5-phospho-beta-D-ribosyl)glycinamide + L-glutamine + ATP + H2O = 2-formamido-N(1)-(5-O-phospho-beta-D-ribosyl)acetamidine + L-glutamate + ADP + phosphate + H(+) [RHEA:17129]
Step 2 of 2: phosphoribosylformylglycinamidine cyclo-ligase (EC 6.3.3.1). Genes: purM (KOR42_30890, A0A5C5WQ20)
  2-formamido-N(1)-(5-O-phospho-beta-D-ribosyl)acetamidine + ATP = 5-amino-1-(5-phospho-beta-D-ribosyl)imidazole + ADP + phosphate + H(+) [RHEA:23032]

Sub-pathway: 5-amino-1-(5-phospho-D-ribosyl)imidazole-4-carboxylate from 5-amino-1-(5-phospho-D-ribosyl)imidazole (N5-CAIR route)
Step 1 of 2: 5-(carboxyamino)imidazole ribonucleotide synthase (EC 6.3.4.18). Genes: purK (KOR42_25980, A0A5C5WYL6)
  5-amino-1-(5-phospho-beta-D-ribosyl)imidazole + hydrogencarbonate + ATP = 5-carboxyamino-1-(5-phospho-D-ribosyl)imidazole + ADP + phosphate + 2 H(+) [RHEA:19317]
Step 2 of 2: 5-(carboxyamino)imidazole ribonucleotide mutase (EC 5.4.99.18). Genes: purE (KOR42_25990, A0A5C5WYW4)
  5-carboxyamino-1-(5-phospho-D-ribosyl)imidazole + H(+) = 5-amino-1-(5-phospho-D-ribosyl)imidazole-4-carboxylate [RHEA:13193]

Sub-pathway: 5-amino-1-(5-phospho-D-ribosyl)imidazole-4-carboxamide from 5-amino-1-(5-phospho-D-ribosyl)imidazole-4-carboxylate
Step 1 of 2: phosphoribosylaminoimidazolesuccinocarboxamide synthase (EC 6.3.2.6). Genes: purC (KOR42_38180, A0A5C5WGE3)
  5-amino-1-(5-phospho-D-ribosyl)imidazole-4-carboxylate + L-aspartate + ATP = (2S)-2-[5-amino-1-(5-phospho-beta-D-ribosyl)imidazole-4-carboxamido]succinate + ADP + phosphate + 2 H(+) [RHEA:22628]
Step 2 of 2: adenylosuccinate lyase (EC 4.3.2.2). Genes: purB (KOR42_14240, A0A5C5X7G1)
  N(6)-(1,2-dicarboxyethyl)-AMP = fumarate + AMP [RHEA:16853]
  (2S)-2-[5-amino-1-(5-phospho-beta-D-ribosyl)imidazole-4-carboxamido]succinate = 5-amino-1-(5-phospho-beta-D-ribosyl)imidazole-4-carboxamide + fumarate [RHEA:23920]

Sub-pathway: IMP from 5-formamido-1-(5-phospho-D-ribosyl)imidazole-4-carboxamide
Step 1 of 1: IMP cyclohydrolase (EC 3.5.4.10); phosphoribosylaminoimidazolecarboxamide formyltransferase (EC 2.1.2.3). Genes: purH (KOR42_09020, A0A5C5X5D6)
  IMP + H2O = 5-formamido-1-(5-phospho-D-ribosyl)imidazole-4-carboxamide [RHEA:18445]
  (6R)-10-formyltetrahydrofolate + 5-amino-1-(5-phospho-beta-D-ribosyl)imidazole-4-carboxamide = 5-formamido-1-(5-phospho-D-ribosyl)imidazole-4-carboxamide + (6S)-5,6,7,8-tetrahydrofolate [RHEA:22192]

Sub-pathway: N(1)-(5-phospho-D-ribosyl)glycinamide from 5-phospho-alpha-D-ribose 1-diphosphate
Step 1 of 2: amidophosphoribosyltransferase (EC 2.4.2.14). Genes: purF (KOR42_12310, A0A5C5X4F7)
  5-phospho-beta-D-ribosylamine + L-glutamate + diphosphate = 5-phospho-alpha-D-ribose 1-diphosphate + L-glutamine + H2O [RHEA:14905]
Step 2 of 2: phosphoribosylamine--glycine ligase (EC 6.3.4.13). Genes: purD (KOR42_00320, A0A5C5X232)
  5-phospho-beta-D-ribosylamine + glycine + ATP = N(1)-(5-phospho-beta-D-ribosyl)glycinamide + ADP + phosphate + H(+) [RHEA:17453]
